Pathway: Integrin signaling - Lachancea thermotolerans
KEGG pathway lth04518
Organism: Lachancea thermotolerans (Eukaryotes > Fungi > Ascomycetes > Saccharomycetes)
Derived from the reference map by orthology, which does not show that the pathway is active here.

## Genes
  KLTH0F07920g: Rho family GTPase CDC42 [K04393]
  KLTH0C02486g: phosphatidylinositol kinase-related protein kinase TOR1 [K07203; EC 2.7.11.1]
